miR-208 (seed UAAGACG)
Xenopus tropicalis, TargetScanHuman 8.0

Members: xtr-miR-208 AUAAGACGAGCAUAAAGCUUGU

Method: default predictions from seed matches in 3' UTRs; a lower score predicts stronger repression; sites lie in this species' sequence aligned to the human 3' UTR, and genes are matched by the human symbol

Cumulative weighted context++ score -0.4 or lower (2):
elavl4, qki

Score from -0.4 to -0.2 (22):
asb7 eya4 colq eml4 shisa6 med13 ranbp9 sos2 rab5c kif5b irx5 pde10a ptprg ppp3cb lrrtm1 eif4g2 lcor gabra1 celsr1 sox6 rnf145 nav2

Score weaker than -0.2, or not scored (31):
arglu1 arid2 bcl11b bhlhe41 cdh2 chd9 ddx3x DDX3Y dyrk2 fam168b fat1 fndc3a foxp2 fzd8 H2AFY hic2 kdm7a klf7 kpna3 meis1 mmp16 pacs2 ptbp2 rfx7 rims1
satb1 sp9 tcf12 wac zeb2 zswim6
